Organism: Rhizobium etli. Proteins placed by automatic annotation (unreviewed entries).

Member: cytochrome-c oxidase (EC 7.1.1.9). Genes: fixN (P95600), fixNf (Q9FDG4)
  4 Fe(II)-[cytochrome c] + O2 + 8 H(+)(in) = 4 Fe(III)-[cytochrome c] + 2 H2O + 4 H(+)(out) [RHEA:11436]

Pathway: oxidative phosphorylation (energy metabolism) in Rhizobium etli.
